# Cell wall organisation > cellulose > cellulose synthase complex (CSC) > microtubule-dependent CSC insertion > microtubule-interacting protein (CC)

Organism: Oryza sativa ssp. indica
Source: MapMan bin assignment (PLAZA 5.0)

Genes assigned to this bin (2):
- OsR498G0408587500.01
- OsR498G0409533900.01

Identifier: 21.1.1.4.1
Parent bin: Cell wall organisation > cellulose > cellulose synthase complex (CSC) > microtubule-dependent CSC insertion
